EMBL GEMs Solimonas soli DSM 21787: Pyruvate metabolism
Organism: Solimonas soli DSM 21787
10 reactions and 9 genes.
The model file names no subsystems; reactions are grouped by the subsystem or pathway that their identifiers have in BiGG, VMH, KEGG or MetaCyc, so a group may be only a fragment of its pathway.

reaction | equation | compartment | EC | gene rule | PMID
ACKr: Acetate kinase | Acetate + ATP ⇌ Acetyl phosphate + ADP | cytosol | 2.7.2.15 | - | -
ACS: Acetyl-CoA synthetase | Acetate + ATP + CoA → Acetyl-CoA + AMP + Diphosphate | cytosol | 6.2.1.1 | WP_028081061.1 or WP_028081740.1 | -
ACALD: Acetaldehyde dehydrogenase (acetylating) | Acetaldehyde + CoA + NAD+ ⇌ Acetyl-CoA + H+ + NADH | cytosol | 1.2.1.10 | WP_028082046.1 | -
ALR3: Aldose reductase (acetol) | Acetol + H+ + NADPH → (S)-Propane-1,2-diol + NADP+ | cytosol | - | - | -
LALDO: D-Lactaldehyde NAD+ oxidoreductase (glutathione-formylating) | Reduced glutathione + D-Lactaldehyde + NAD+ ⇌ H+ + (R)-S-Lactoylglutathione + NADH | cytosol | - | WP_028080587.1 | -
LDH_D: D-lactate dehydrogenase | D-Lactate + NAD+ ⇌ H+ + NADH + Pyruvate | cytosol | 1.1.1.28 | WP_028079350.1 | -
PYRDC: Pyruvate decarboxylase | H+ + Pyruvate → Acetaldehyde + CO2 | cytosol | 4.1.1.1 | WP_028080315.1 | -
ALCD2ir: Alcohol dehydrogenase  reverse rxn  acetaldehyde   ethanol | Acetaldehyde + H+ + NADH → Ethanol + NAD+ | cytosol | 1.1.1.71 | WP_028080668.1 or WP_028080934.1 | -
ALCD2x: Alcohol dehydrogenase (ethanol) | Ethanol + NAD+ ⇌ Acetaldehyde + H+ + NADH | cytosol | 1.1.1.71 | WP_028080587.1 or WP_028080668.1 or WP_028080934.1 | -
OAADC: Oxaloacetate decarboxylase | H+ + Oxaloacetate → CO2 + Pyruvate | cytosol | 4.1.1.3 | WP_028081975.1 | -